Molybdopterin biosynthesis in Erythranthe guttata

Class: Cofactor biosynthesis. Proteins placed by automatic annotation (unreviewed entries).

Member: molybdopterin synthase (EC 2.8.1.12). Genes: MIMGU_mgv1a014925mg (A0A022R7M8)
  2 [molybdopterin-synthase sulfur-carrier protein]-C-terminal-Gly-aminoethanethioate + cyclic pyranopterin phosphate + H2O = molybdopterin + 2 [molybdopterin-synthase sulfur-carrier protein]-C-terminal Gly-Gly + 2 H(+) [RHEA:26333]
Member: molybdopterin molybdotransferase (EC 2.10.1.1); molybdopterin adenylyltransferase (EC 2.7.7.75). Genes: MIMGU_mgv1a002507mg (A0A022R694)
  adenylyl-molybdopterin + molybdate = Mo-molybdopterin + AMP + H(+) [RHEA:35047]
  molybdopterin + ATP + H(+) = adenylyl-molybdopterin + diphosphate [RHEA:31331]
Member: molybdopterin-synthase adenylyltransferase (EC 2.7.7.80); molybdopterin synthase sulfurtransferase (EC 2.8.1.11). Genes: MOCS3 (MIMGU_mgv1a006072mg, A0A022RJM4)
  [molybdopterin-synthase sulfur-carrier protein]-C-terminal Gly-Gly + ATP + H(+) = [molybdopterin-synthase sulfur-carrier protein]-C-terminal Gly-Gly-AMP + diphosphate [RHEA:43616]
  [molybdopterin-synthase sulfur-carrier protein]-C-terminal Gly-Gly-AMP + S-sulfanyl-L-cysteinyl-[cysteine desulfurase] + AH2 = [molybdopterin-synthase sulfur-carrier protein]-C-terminal-Gly-aminoethanethioate + L-cysteinyl-[cysteine desulfurase] + A + AMP + 2 H(+) [RHEA:48612]
Member: cyclic pyranopterin monophosphate synthase (EC 4.6.1.17). Genes: MIMGU_mgv11b021128mg (A0A022R0C4)
  (8S)-3',8-cyclo-7,8-dihydroguanosine 5'-triphosphate = cyclic pyranopterin phosphate + diphosphate [RHEA:49580]
Member: cyclic pyranopterin monophosphate synthase (EC 4.6.1.17); GTP 3',8-cyclase (EC 4.1.99.22). Genes: MIMGU_mgv1a009188mg (A0A022Q634), MIMGU_mgv1a008623mg (A0A022QGT7)
  (8S)-3',8-cyclo-7,8-dihydroguanosine 5'-triphosphate = cyclic pyranopterin phosphate + diphosphate [RHEA:49580]
  GTP + AH2 + S-adenosyl-L-methionine = (8S)-3',8-cyclo-7,8-dihydroguanosine 5'-triphosphate + 5'-deoxyadenosine + L-methionine + A + H(+) [RHEA:49576]
Other members. Genes: MIMGU_mgv1a024016mg (A0A022Q646)
